Nucleotide-sugar metabolism in Lactobacillus helveticus DPC 4571

Class: Carbohydrate metabolism. Proteins placed by automatic annotation (unreviewed entries).

Member: UTP--glucose-1-phosphate uridylyltransferase (EC 2.7.7.9). Genes: lhv_0657 (A8YU73), lhv_1784 (A8YX71)
  alpha-D-glucose 1-phosphate + UTP + H(+) = UDP-alpha-D-glucose + diphosphate [RHEA:19889]
